Organism: Halomonas chromatireducens. Proteins placed by automatic annotation (unreviewed entries).

Sub-pathway: (S)-allantoin from urate
Step 3 of 3: 2-oxo-4-hydroxy-4-carboxy-5-ureidoimidazoline decarboxylase (EC 4.1.1.97). Genes: pucL (LOKO_01838, A0A120JW15)
  5-hydroxy-2-oxo-4-ureido-2,5-dihydro-1H-imidazole-5-carboxylate + H(+) = (S)-allantoin + CO2 [RHEA:26301]

Pathway: urate degradation (purine metabolism) in Halomonas chromatireducens.
